Organism: Hydrococcus rivularis NIES-593. Proteins placed by automatic annotation (unreviewed entries).

Sub-pathway: (R)-pantoate from 3-methyl-2-oxobutanoate
Step 1 of 2: 3-methyl-2-oxobutanoate hydroxymethyltransferase (EC 2.1.2.11). Genes: panB (NIES593_02990, A0A1U7HR85)
  (6R)-5,10-methylene-5,6,7,8-tetrahydrofolate + 3-methyl-2-oxobutanoate + H2O = 2-dehydropantoate + (6S)-5,6,7,8-tetrahydrofolate [RHEA:11824]

Sub-pathway: beta-alanine from L-aspartate
Step 1 of 1: aspartate 1-decarboxylase (EC 4.1.1.11). Genes: panD (NIES593_16285, A0A1U7HCB0)
  L-aspartate + H(+) = beta-alanine + CO2 [RHEA:19497]

Sub-pathway: (R)-pantothenate from (R)-pantoate and beta-alanine
Step 1 of 1: pantoate--beta-alanine ligase (AMP-forming) (EC 6.3.2.1); (d)CMP kinase (EC 2.7.4.25). Genes: panC/cmk (NIES593_02530, A0A1U7HQZ3)
  (R)-pantoate + beta-alanine + ATP = (R)-pantothenate + AMP + diphosphate + H(+) [RHEA:10912]
  dCMP + ATP = dCDP + ADP [RHEA:25094]
  CMP + ATP = CDP + ADP [RHEA:11600]

Pathway: (R)-pantothenate biosynthesis (cofactor biosynthesis) in Hydrococcus rivularis NIES-593.
